Organism: Cytospora schulzeri. Proteins placed by automatic annotation (unreviewed entries).

Sub-pathway: L-kynurenine from L-tryptophan
Step 2 of 2: arylformamidase (EC 3.5.1.9). Genes: VMCG_10559 (A0A423V9W4)
  N-formyl-L-kynurenine + H2O = L-kynurenine + formate + H(+) [RHEA:13009]

Pathway: L-tryptophan degradation via kynurenine pathway (amino-acid degradation) in Cytospora schulzeri.
